Organism: Dermabacter vaginalis AD1-86, genome GCF_001678905.1 (Actinomycetota); 5 of 10 orthologous groups of one pathway present.

- AcoB, Pyruvate/2-oxoglutarate/acetoin dehydrogenase complex, dehydrogenase (E1) component, beta subunit (COG0022; EC 1.2.4.1): DAD186_RS09035 (WP_065248385.1, 327 aa)
  N(6)-[(R)-lipoyl]-L-lysyl-[protein] + pyruvate + H(+) = N(6)-[(R)-S(8)-acetyldihydrolipoyl]-L-lysyl-[protein] + CO2
- AceF, Pyruvate/2-oxoglutarate dehydrogenase complex, dihydrolipoamide acyltransferase (E2) component (COG0508; EC 2.3.1.12): DAD186_RS05150 (WP_065247778.1, 561 aa), DAD186_RS06710 (WP_065248032.1, 1242 aa), DAD186_RS09030 (WP_065248384.1, 461 aa)
  N(6)-[(R)-dihydrolipoyl]-L-lysyl-[protein] + acetyl-CoA = N(6)-[(R)-S(8)-acetyldihydrolipoyl]-L-lysyl-[protein] + CoA
- AcoA, TPP-dependent pyruvate or acetoin dehydrogenase subunit alpha (COG1071; EC 1.2.4.1): DAD186_RS09040 (WP_065248386.1, 381 aa)
  N(6)-[(R)-lipoyl]-L-lysyl-[protein] + pyruvate + H(+) = N(6)-[(R)-S(8)-acetyldihydrolipoyl]-L-lysyl-[protein] + CO2
- PflD, Pyruvate-formate lyase (COG1882; EC 2.3.1.54): DAD186_RS02755 (WP_055089418.1, 83 aa), DAD186_RS02760 (WP_065247414.1, 705 aa)
  formate + acetyl-CoA = pyruvate + CoA
- AceE, Pyruvate dehydrogenase complex, dehydrogenase (E1) component (COG2609; EC 1.2.4.1): DAD186_RS05030 (WP_065248735.1, 916 aa)
  N(6)-[(R)-lipoyl]-L-lysyl-[protein] + pyruvate + H(+) = N(6)-[(R)-S(8)-acetyldihydrolipoyl]-L-lysyl-[protein] + CO2
Not found in this genome: PorA (COG0674), PorB (COG1013), PorG (COG1014), PorD (COG1144), PDC1 (COG3961)

Pathway or system: Pyruvate oxidation.
